A KEGG organism pathway
Organism: Candidatus Nitrospira neomarina (Prokaryotes > Bacteria > Nitrospirota > Nitrospira)
The steps and any description are KEGG's general ones. This genome's genes are matched to them by orthology.

[Reactions]
  Acetyl-CoA <=> Acetoacetyl-CoA. 2 Acetyl-CoA <=> CoA + Acetoacetyl-CoA (R00238, EC 2.3.1.9). Catalysed by acetyl-CoA C-acetyltransferase: PQG83_04655, PQG83_04680.
  Succinate <=> Fumarate. Quinone + Succinate <=> Hydroquinone + Fumarate (R02164, EC 1.3.5.1). Catalysed by succinate dehydrogenase flavoprotein subunit: PQG83_08975; succinate dehydrogenase iron-sulfur subunit: sdhB (PQG83_08980); succinate dehydrogenase cytochrome b subunit: PQG83_08985.
  Pyruvate => (S)-2-Acetolactate. (S)-2-Acetolactate + CO2 <=> 2 Pyruvate (R00226, EC 2.2.1.6). Catalysed by acetolactate synthase I/II/III large subunit: PQG83_04000, ilvB (PQG83_20135); acetolactate synthase I/III small subunit: ilvN (PQG83_20140).
  Pyruvate => Acetyl-CoA. 2 Reduced ferredoxin + Acetyl-CoA + CO2 + 2 H+ <=> 2 Oxidized ferredoxin + Pyruvate + CoA (R01196, EC 1.2.7.1). Catalysed by pyruvate ferredoxin oxidoreductase alpha subunit: PQG83_13515, PQG83_13785, porA (PQG83_20720); pyruvate ferredoxin oxidoreductase beta subunit: PQG83_13510, PQG83_13805, PQG83_20725; pyruvate ferredoxin oxidoreductase delta subunit: PQG83_13500; pyruvate ferredoxin oxidoreductase gamma subunit: PQG83_13505, PQG83_13800, PQG83_20715.
  (S)-3-Hydroxybutanoyl-CoA <=> Acetoacetyl-CoA. (S)-3-Hydroxybutanoyl-CoA + NADP+ <=> Acetoacetyl-CoA + NADPH + H+ (R01976, EC 1.1.1.157). Catalysed by 3-hydroxybutyryl-CoA dehydrogenase: PQG83_04675.
  Maleic acid <=> Fumarate (R01087, EC 5.2.1.1). Catalysed by maleate isomerase: PQG83_08475.

[Compounds on the reference map, across all species]
Pyruvate; Acetyl-CoA; L-Glutamate; 2-Oxoglutarate; Succinate; Succinyl-CoA; Fumarate; Methanol; Butanoyl-CoA; Acetoacetate; Acetone; Succinate semialdehyde; Butanoic acid; Acetoacetyl-CoA; 4-Aminobutanoate; (S)-3-Hydroxy-3-methylglutaryl-CoA; (R)-Malate; Diacetyl; (R)-Acetoin; Crotonoyl-CoA; 4-Hydroxybutanoic acid; (R)-3-Hydroxybutanoate; (S)-3-Hydroxybutanoyl-CoA; Maleic acid; Butanal; (S)-Acetoin; Propan-2-ol; Vinylacetyl-CoA; Glutaconyl-1-CoA; Butanoylphosphate; 2-Hydroxyglutarate; (R,R)-Butane-2,3-diol; (S,S)-Butane-2,3-diol; 2-Hydroxyglutaryl-CoA; (R)-3-Hydroxybutanoyl-CoA; (R)-3-((R)-3-Hydroxybutanoyloxy)butanoate; (S)-2-Acetolactate; 1-Butanol; Poly-beta-hydroxybutyrate; 3-Butynoate; 3-Butyn-1-al; 3-Butyn-1-ol; 4-Hydroxybutyryl-CoA; Methyl acetate; meso-2,3-Butanediol; Propane; Butane

Name of this pathway: Butanoate metabolism - Candidatus Nitrospira neomarina
KEGG pathway nneo00650
Class: Metabolism > Carbohydrate metabolism

[Related pathways]
  Glycolysis / Gluconeogenesis; Citrate cycle (TCA cycle); Alanine, aspartate and glutamate metabolism; Arginine and proline metabolism; Pyruvate metabolism; Vitamin B6 metabolism
